Organism: Triticum aestivum
Source: MapMan bin assignment (PLAZA 5.0)

Clade-A (45):
- LOC123085966 (AT-hook motif nuclear-localized protein 23-like)
- LOC123078005 (AT-hook motif nuclear-localized protein 16)
- LOC123135718 (AT-hook motif nuclear-localized protein 20)
- LOC123159846 (AT-hook motif nuclear-localized protein 27-like)
- LOC123149965 (AT-hook motif nuclear-localized protein 25)
- LOC123082528 (AT-hook motif nuclear-localized protein 20)
- LOC123097930 (AT-hook motif nuclear-localized protein 29)
- LOC123094965 (AT-hook motif nuclear-localized protein 22)
- LOC123137983 (AT-hook motif nuclear-localized protein 25)
- LOC123141399 (AT-hook motif nuclear-localized protein 24-like)
- LOC123116301 (AT-hook motif nuclear-localized protein 17)
- LOC123124932 (AT-hook motif nuclear-localized protein 17)
- LOC123160452 (AT-hook motif nuclear-localized protein 23-like)
- LOC123065279 (AT-hook motif nuclear-localized protein 23)
- TraesCS3D03G1096200
- LOC123107175 (AT-hook motif nuclear-localized protein 17)
- TraesCS3A03G1152500
- LOC123147258 (AT-hook motif nuclear-localized protein 23)
- LOC123165737 (AT-hook motif nuclear-localized protein 18-like)
- LOC123121367 (uncharacterized LOC123121367)
- LOC123046643 (AT-hook motif nuclear-localized protein 23)
- LOC123163873 (AT-hook motif nuclear-localized protein 23-like)
- LOC123142183 (AT-hook motif nuclear-localized protein 20)
- LOC123145270 (AT-hook motif nuclear-localized protein 25)
- LOC123157373 (AT-hook motif nuclear-localized protein 25)
- LOC123165401 (AT-hook motif nuclear-localized protein 18-like)
- LOC123095556 (AT-hook motif nuclear-localized protein 20)
- LOC123085418 (AT-hook motif nuclear-localized protein 19)
- LOC123152280 (AT-hook motif nuclear-localized protein 27)
- TraesCS3B03G1373300
- LOC123135103 (AT-hook motif nuclear-localized protein 20)
- LOC123167504 (AT-hook motif nuclear-localized protein 23)
- LOC123078471 (AT-hook motif nuclear-localized protein 23-like)
- LOC123152499 (AT-hook motif nuclear-localized protein 18-like)
- LOC123134088 (AT-hook motif nuclear-localized protein 24)
- LOC123130548 (AT-hook motif nuclear-localized protein 24)
- LOC123058219 (AT-hook motif nuclear-localized protein 19)
- LOC123140923 (AT-hook motif nuclear-localized protein 20)
- LOC123082889 (AT-hook motif nuclear-localized protein 18)
- LOC123190367 (AT-hook motif nuclear-localized protein 23)
- LOC123130133 (AT-hook motif nuclear-localized protein 20)
- LOC123129048 (AT-hook motif nuclear-localized protein 20)
- LOC123054512 (AT-hook motif nuclear-localized protein 23)
- LOC123128172 (AT-hook motif nuclear-localized protein 25)
- LOC123094124 (AT-hook motif nuclear-localized protein 20)

Clade-B (32):
LOC123046649 LOC123049992 LOC123054514 LOC123055294 LOC123104181 LOC123106822 LOC123112422 LOC123115929 LOC123115933 LOC123121939 LOC123124564 LOC123125527 LOC123129078 LOC123131969 LOC123136024 LOC123139969 LOC123143489 LOC123147513 LOC123149928 LOC123150914 LOC123151279 LOC123155590 LOC123160221 LOC123163681 LOC123165364
LOC123166215 LOC123167718 LOC123181444 LOC123190369 LOC123191120 TraesCS7B03G0095600 TraesCS7B03G0388200

MapMan bin: RNA biosynthesis > transcriptional regulation > AHL transcription factor superfamily
Identifier: 15.5.8
Parent bin: RNA biosynthesis > transcriptional regulation
Child terms with annotated genes: RNA biosynthesis > transcriptional regulation > AHL transcription factor superfamily > clade-A transcription factor (AHL) (45); RNA biosynthesis > transcriptional regulation > AHL transcription factor superfamily > clade-B transcription factor (AHL) (32)
